One subsystem of Gut microbiome atlas model msp_0162, a genome-scale metabolic model of unclassified Blautia (metagenomic species pangenome msp_0162): 13 reactions.
The model file names no subsystems; reactions are grouped by the subsystem or pathway that their identifiers have in BiGG, VMH, KEGG or MetaCyc, so a group may be only a fragment of its pathway.

reaction | equation | compartment | EC | gene rule | PMID
(R,R)-Tartrate hydro-lyase | Tartrate -> H2O + Oxaloacetate | cytosol | 4.2.1.32, 4.2.1.81 | - | -
Formate:NAD+ oxidoreductase | NAD + Formate -> NADH + CO2 | cytosol | 1.2.1.2 | - | -
glycine synthase | NAD + Glycine + Tetrahydrofolate <-> NADH + CO2 + NH3 + 5-10-Methylenetetrahydrofolate | cytosol | 2.1.2.10 | - | -
(R)-Glycerate:NAD+ oxidoreductase | NADH + H+ + Tartronate semialdehyde -> NAD + Glycerate | cytosol | 1.1.1.60 | - | -
(R)-Glycerate:NADP+ oxidoreductase | NADPH + H+ + Tartronate semialdehyde -> NADP + Glycerate | cytosol | 1.1.1.60 | - | -
Glycol:NAD+ oxidoreductase | NAD + 1,2-Ethanediol <-> NADH + H+ + Glycolaldehyde | cytosol | 1.1.1.77 | - | -
glycolaldehyde:NAD+ oxidoreductase | H2O + NAD + Glycolaldehyde -> NADH + 2 H+ + Glycolate | cytosol | 1.2.1.21 | - | -
(S)-2-Hydroxy-acid:oxygen 2-oxidoreductase | O2 + Glycolate -> H2O2 + Glyoxalate | cytosol | 1.1.3.15 | - | -
Glycolate:NAD+ oxidoreductase | NADH + Glyoxalate + H+ -> NAD + Glycolate | cytosol | 1.1.1.26, 1.1.1.29 | - | -
(R)-3-Hydroxybutanoyl-CoA:NADP+ oxidoreductase | NADPH + H+ + Acetoacetyl-CoA -> NADP + (R)-3-Hydroxybutanoyl-CoA | cytosol | 1.1.1.36 | - | -
D-Ribulose 1,5-bisphosphate carboxy-lyase (dimerizing) | O2 + D-Ribulose 1,5-bisphosphate -> 2 H+ + 3-Phosphoglycerate + 2-Phosphoglycolate | cytosol | 4.1.1.39 | - | -
2-Phosphoglycolate phosphohydrolase | H2O + 2-Phosphoglycolate -> Phosphate + H+ + Glycolate | cytosol | 3.1.3.18 | - | -
L-Glutamate:ferredoxin oxidoreductase (transaminating) | 2-Oxoglutarate + L-Glutamine + 2 H+ + 2 Reducedferredoxin -> 2 L-Glutamate + 2 Oxidizedferredoxin | cytosol | 1.4.7.1 | - | -

Subsystem: Glyoxylate and dicarboxylate metabolism